Cell cycle organisation > DNA replication > elongation > DNA polymerase delta complex > component POLD2
Digitaria exilis, MapMan bin assignment (PLAZA 5.0)

Identifier: 13.2.3.2.2
Parent bin: Cell cycle organisation > DNA replication > elongation > DNA polymerase delta complex

Genes assigned to this bin (2):
- Dexi9B01G0047740
- Dexi9A01G0048340
